Cysteine biosynthesis in Fulvivirga lutea S481

Genome GCF_017068455.1 (Bacteroidota); 5 of 8 orthologous groups present.

- CysN, Sulfate adenylyltransferase large subunit (COG2895; EC 2.7.7.4): JR347_RS04760 (WP_205722905.1, 423 aa)
  sulfate + ATP + H(+) = adenosine 5'-phosphosulfate + diphosphate
- CysC, Adenylylsulfate kinase (COG0529; EC 2.7.1.25): JR347_RS04770 (WP_205722907.1, 197 aa)
  adenosine 5'-phosphosulfate + ATP = 3'-phosphoadenylyl sulfate + ADP + H(+)
- CysH, Phosphoadenylyl sulfate (PAPS) reductase (COG0175; EC 1.8.4.8): JR347_RS04765 (WP_205722906.1, 301 aa), JR347_RS11405 (WP_317192599.1, 226 aa)
  [thioredoxin]-disulfide + sulfite + adenosine 3',5'-bisphosphate + 2 H(+) = [thioredoxin]-dithiol + 3'-phosphoadenylyl sulfate
- CysE, Serine acetyltransferase (COG1045; EC 2.3.1.30): JR347_RS00715 (WP_205722150.1, 212 aa), JR347_RS12030 (WP_235689644.1, 276 aa)
  L-serine + acetyl-CoA = O-acetyl-L-serine + CoA
- CysK, Cysteine synthase (COG0031; EC 2.5.1.47): JR347_RS09615 (WP_205720390.1, 456 aa), JR347_RS12025 (WP_205720852.1, 294 aa)
  O-acetyl-L-serine + hydrogen sulfide = L-cysteine + acetate
Not found in this genome: MET3 (COG2046), CysJ (COG0369), CysI (COG0155)
